EMBL GEMs Bradyrhizobium erythrophlei GAS401: Fatty acid activation
Organism: Bradyrhizobium erythrophlei GAS401
3 reactions and 5 genes.
The model file names no subsystems; reactions are grouped by the subsystem or pathway that their identifiers have in BiGG, VMH, KEGG or MetaCyc, so a group may be only a fragment of its pathway.

- ATP + CoA + Hexadecanoate (n-C16:0) -> AMP + Palmitoyl-CoA (n-C16:0CoA) + Diphosphate in the cytosol. Fatty acid  CoA ligase  hexadecanoate (EC 6.2.1.3), encoded by WP_072816729.1 or WP_072818274.1 or WP_072822160.1 or WP_072824814.1 or WP_072825540.1.
- ATP + CoA + Hexadecenoate (n-C16:1) -> AMP + Hexadecenoyl-CoA (n-C16:1CoA) + Diphosphate in the cytosol. Fatty acid  CoA ligase  hexadecenoate, encoded by WP_072816729.1 or WP_072818274.1 or WP_072824814.1.
- ATP + CoA + Octadecenoate (n-C18:1) -> AMP + Octadecenoyl-CoA (n-C18:1CoA) + Diphosphate in the cytosol. Fatty acid  CoA ligase  octadecenoate, encoded by WP_072816729.1 or WP_072818274.1 or WP_072824814.1.